Psolitum (Penicillium-GEMs): pyridine nucleotide cycling (plants)
Organism: Penicillium solitum
3 reactions and 3 genes.
The model file names no subsystems; reactions are grouped by the subsystem or pathway that their identifiers have in BiGG, VMH, KEGG or MetaCyc, so a group may be only a fragment of its pathway.

1. nicotinamide-beta-riboside hydrolase (RXN-8441)
   H2O + 1-(beta-D ribofuranosyl)nicotinamide → D-ribofuranose + H+ + nicotinamide  (CCO-CYTOSOL)
   Genes: PENSP10T00000010575

2. no name RXN-8442 (RXN-8442)
   D-ribulose 1-phosphate + nicotinate + H+ → beta-D-ribosylnicotinate + phosphate  (CCO-CYTOSOL)
   Genes: PENSP10T00000008657

3. no name ENZRXN-19862 (RXN-8443)
   beta-D-ribosylnicotinate + ATP → H+ + ADP + beta-nicotinate D-ribonucleotide  (CCO-CYTOSOL)
   Genes: PENSP10T00000003878